# Nucleotide excision repair - Parasalinivibrio latis
KEGG pathway plas03420
Organism: Parasalinivibrio latis (Prokaryotes > Bacteria > other Gammaproteobacteria > Parasalinivibrio)
Genes are placed on KEGG's reference pathway by orthology. The organism may not use every step.
Only part of this genome's gene assignments is listed here.
Class: Genetic Information Processing > Replication and repair

Nucleotide excision repair (NER) is a mechanism to recognize and repair bulky DNA damage caused by compounds, environmental carcinogens, and exposure to UV-light. In humans hereditary defects in the NER pathway are linked to at least three diseases: xeroderma pigmentosum (XP), Cockayne syndrome (CS), and trichothiodystrophy (TTD). The repair of damaged DNA involves at least 30 polypeptides within two different sub-pathways of NER known as transcription-coupled repair (TCR-NER) and global genome repair (GGR-NER). TCR refers to the expedited repair of lesions located in the actively transcribed strand of genes by RNA polymerase II (RNAP II). In GGR-NER the first step of damage recognition involves XPC-hHR23B complex together with XPE complex (in prokaryotes, uvrAB complex). The following steps of GGR-NER and TCR-NER are similar.

Genes:
* ligA (NF212_13295): DNA ligase (NAD+) [K01972; EC 6.5.1.2]
* polA (NF212_16620): DNA polymerase I [K02335; EC 2.7.7.7]
* uvrD (NF212_16665): ATP-dependent DNA helicase UvrD/PcrA/SRS2 [K03657; EC 5.6.2.4]
* uvrB (NF212_05810): excinuclease ABC subunit B [K03702]
* uvrC (NF212_07215): excinuclease ABC subunit C [K03703]
* mfd (NF212_07630): transcription-repair coupling factor (superfamily II helicase) [K03723; EC 5.6.2.4]
